A KEGG organism pathway
Organism: Archaeoglobus sulfaticallidus (Prokaryotes > Archaea > Methanobacteriota > Archaeoglobus)
Genes are placed on KEGG's reference pathway by orthology. The organism may not use every step.

Genes
* Asulf_01567: DNA end-binding protein Ku [K10979]
* Asulf_01568: DNA polymerase LigD, ligase domain protein [K01971; EC 6.5.1.1]
* Asulf_02102: flap endonuclease 1 [K04799; EC 3.1.-.-]

This pathway is Non-homologous end-joining - Archaeoglobus sulfaticallidus.
KEGG pathway ast03450
Class: Genetic Information Processing > Replication and repair
